# Protein homeostasis > autophagy > phagophore expansion > membrane shuttling

Organism: Brassica napus
Source: MapMan bin assignment (PLAZA 5.0)

Protein homeostasis > autophagy > phagophore expansion > membrane shuttling > ATG9-2-18 membrane-recruiting complex (30):
A09p54630, A03p02190, A09p19350, C01p34530, C02p16710, A02p10070, A03p59920, A10p01930, C04p68580, A10p11990, C04p30440, C04p60770, C07p57980, A09p49390, C05p46050, A05p30450, C09p45150, A04p31210, C03p16810, A01p27110, A04p00530, C06p28400, C05p01870, C08p37530, C08p31750,
A04p24090, C09p24390, A07p26080, C03p02530, A03p14440

Protein homeostasis > autophagy > phagophore expansion > membrane shuttling > ATG9-transport factor (ATG27) (2):
A05p06130 C04p07070

Identifier: 19.3.3.5
Parent bin: Protein homeostasis > autophagy > phagophore expansion
Child terms with annotated genes: Protein homeostasis > autophagy > phagophore expansion > membrane shuttling > ATG9-2-18 membrane-recruiting complex (30); Protein homeostasis > autophagy > phagophore expansion > membrane shuttling > ATG9-transport factor (ATG27) (2)
